Organism: Citrus clementina
Source: MapMan bin assignment (PLAZA 5.0)

Genes assigned to this bin (2):
- LOC18053802 (60S ribosomal protein L39-3)
- Ciclev10023935m.g

MapMan bin: Protein biosynthesis > ribosome biogenesis > large ribosomal subunit (LSU) > LSU proteome > component RPL39
Identifier: 17.1.2.1.42
Parent bin: Protein biosynthesis > ribosome biogenesis > large ribosomal subunit (LSU) > LSU proteome
